Organism: Galdieria sulphuraria
Source: MapMan bin assignment (Mercator4 X4, Ensembl Plants 39)

Genes assigned to this bin (1):
- Gasu_44110 (cytochrome c oxidase subunit XVII assembly protein)

MapMan bin: Cellular respiration > oxidative phosphorylation > cytochrome c oxidase complex > assembly > COX17 component
Identifier: 2.4.5.2.5
Parent bin: Cellular respiration > oxidative phosphorylation > cytochrome c oxidase complex > assembly
